A KEGG organism pathway
Organism: Salmonella sp. SSDFZ69 (Prokaryotes > Bacteria > Enterobacteria > Salmonella)
The steps and any description are KEGG's general ones. This genome's genes are matched to them by orthology.

[Reaction sequence 1]
1) L-Glutamine => Carbamoyl phosphate. 2 ATP + L-Glutamine + HCO3- + H2O <=> 2 ADP + Orthophosphate + L-Glutamate + Carbamoyl phosphate (R00575, EC 6.3.5.5). Catalysed by carbamoyl-phosphate synthase large subunit: EOS98_18905; carbamoyl-phosphate synthase small subunit: EOS98_18910.
2) Carbamoyl phosphate => N-Carbamoyl-L-aspartate. Carbamoyl phosphate + L-Aspartate <=> Orthophosphate + N-Carbamoyl-L-aspartate (R01397, EC 2.1.3.2). Catalysed by aspartate carbamoyltransferase catalytic subunit: pyrB (EOS98_19935); aspartate carbamoyltransferase regulatory subunit: pyrI (EOS98_19940).
3) N-Carbamoyl-L-aspartate <=> (S)-Dihydroorotate. (S)-Dihydroorotate + H2O <=> N-Carbamoyl-L-aspartate (R01993, EC 3.5.2.3). Catalysed by dihydroorotase: EOS98_13765, EOS98_20010.
4) (S)-Dihydroorotate <=> Orotate. (S)-Dihydroorotate + Quinone <=> Orotate + Hydroquinone (R01868, EC 1.3.5.2). Catalysed by dihydroorotate dehydrogenase: EOS98_14330.
5) Orotate + 5-Phospho-alpha-D-ribose 1-diphosphate <=> Orotidine 5'-phosphate. Orotidine 5'-phosphate + Diphosphate <=> Orotate + 5-Phospho-alpha-D-ribose 1-diphosphate (R01870, EC 2.4.2.10). Catalysed by orotate phosphoribosyltransferase: EOS98_00565.
6) Orotidine 5'-phosphate => UMP. Orotidine 5'-phosphate <=> UMP + CO2 (R00965, EC 4.1.1.23). Catalysed by orotidine-5'-phosphate decarboxylase: EOS98_10730.

[Reaction sequence 2]
1) UDP => dUDP. dUDP + Thioredoxin disulfide + H2O <=> Thioredoxin + UDP (R02018, EC 1.17.4.1). Catalysed by ribonucleoside-diphosphate reductase alpha chain: EOS98_07640, nrdE (EOS98_05490); ribonucleoside-diphosphate reductase beta chain: EOS98_07635, EOS98_05485.
2) dUDP <=> dUTP. ATP + dUDP <=> ADP + dUTP (R02331, EC 2.7.4.6). Catalysed by nucleoside-diphosphate kinase: EOS98_06320.
3) dUTP => dUMP. dUTP + H2O <=> dUMP + Diphosphate (R02100, EC 3.6.1.23). Catalysed by dUTP diphosphatase: EOS98_00575.
4) dUMP => dTMP. dUMP + 5,10-Methylenetetrahydrofolate <=> Dihydrofolate + dTMP (R02101, EC 2.1.1.45). Catalysed by thymidylate synthase: EOS98_04420.
5) dTMP => dTDP. ATP + dTMP <=> ADP + dTDP (R02094, EC 2.7.4.9). Catalysed by dTMP kinase: EOS98_13550.
6) dTDP <=> dTTP. ATP + dTDP <=> ADP + dTTP (R02093, EC 2.7.4.6). Catalysed by nucleoside-diphosphate kinase: EOS98_06320.

[Reaction sequence 3]
1) UMP <=> UDP. ATP + UMP <=> ADP + UDP (R00158, EC 2.7.4.22). Catalysed by uridylate kinase: EOS98_18115.
2) UDP <=> UTP. ATP + UDP <=> ADP + UTP (R00156, EC 2.7.4.6). Catalysed by nucleoside-diphosphate kinase: EOS98_06320.
3) UTP => CTP. ATP + UTP + Ammonia <=> ADP + Orthophosphate + CTP (R00571, EC 6.3.4.2). Catalysed by CTP synthase: pyrG (EOS98_04720). Alternatively: ATP + UTP + L-Glutamine + H2O <=> ADP + Orthophosphate + CTP + L-Glutamate (R00573, EC 6.3.4.2). Catalysed by CTP synthase: pyrG.
4) CTP <=> CDP. ATP + CDP <=> ADP + CTP (R00570, EC 2.7.4.6). Catalysed by nucleoside-diphosphate kinase: EOS98_06320.

[Reaction sequence 4]
1) ADP => dADP. dADP + Thioredoxin disulfide + H2O <=> Thioredoxin + ADP (R02017, EC 1.17.4.1). Catalysed by ribonucleoside-diphosphate reductase alpha chain: EOS98_07640, nrdE; ribonucleoside-diphosphate reductase beta chain: EOS98_07635, EOS98_05485.
2) dADP => dATP. ATP + dADP <=> ADP + dATP (R01137, EC 2.7.4.6). Catalysed by nucleoside-diphosphate kinase: EOS98_06320.
3) New starting compound: GDP => dGDP. dGDP + Thioredoxin disulfide + H2O <=> GDP + Thioredoxin (R02019, EC 1.17.4.1). Catalysed by ribonucleoside-diphosphate reductase alpha chain: EOS98_07640, nrdE; ribonucleoside-diphosphate reductase beta chain: EOS98_07635, EOS98_05485.
4) dGDP => dGTP. ATP + dGDP <=> ADP + dGTP (R01857, EC 2.7.4.6). Catalysed by nucleoside-diphosphate kinase: EOS98_06320.
5) New starting compound: CDP => dCDP. dCDP + Thioredoxin disulfide + H2O <=> Thioredoxin + CDP (R02024, EC 1.17.4.1). Catalysed by ribonucleoside-diphosphate reductase alpha chain: EOS98_07640, nrdE; ribonucleoside-diphosphate reductase beta chain: EOS98_07635, EOS98_05485.
6) dCDP <=> dCTP. ATP + dCDP <=> ADP + dCTP (R02326, EC 2.7.4.6). Catalysed by nucleoside-diphosphate kinase: EOS98_06320.
7) New starting compound: UDP => dUDP. Reaction R02018 (EOS98_07640, nrdE, EOS98_07635, EOS98_05485), as in step 1 of reaction sequence 2.
8) dUDP <=> dUTP. Reaction R02331 (EOS98_06320), as in step 2 of reaction sequence 2.

[Further reactions]
- Uracil <=> 5,6-Dihydrouracil. 5,6-Dihydrouracil + NAD+ <=> Uracil + NADH + H+ (R00977, EC 1.3.1.1). Catalysed by dihydropyrimidine dehydrogenase (NAD+) subunit PreT: EOS98_08035; dihydropyrimidine dehydrogenase (NAD+) subunit PreA: preA (EOS98_08030).
- Thymine <=> (R)-5,6-Dihydrothymine. (R)-5,6-Dihydrothymine + NAD+ <=> Thymine + NADH + H+ (R11026, EC 1.3.1.1). Catalysed by dihydropyrimidine dehydrogenase (NAD+) subunit PreT: EOS98_08035; dihydropyrimidine dehydrogenase (NAD+) subunit PreA: preA.
- 3-Oxopropanoate => 3-Hydroxypropanoate. 3-Hydroxypropanoate + NADP+ <=> 3-Oxopropanoate + NADPH + H+ (R09289, EC 1.1.1.-). Catalysed by 3-hydroxy acid dehydrogenase / malonic semialdehyde reductase: ydfG (EOS98_11885).
- Uracil => UMP. UMP + Diphosphate <=> Uracil + 5-Phospho-alpha-D-ribose 1-diphosphate (R00966, EC 2.4.2.9). Catalysed by uracil phosphoribosyltransferase: EOS98_06465.
- UMP => Uridine. UMP + H2O <=> Uridine + Orthophosphate (R00963, EC 3.1.3.5, 3.1.3.-). Catalysed by 5'-nucleotidase: EOS98_15715; 5'/3'-nucleotidase: surE (EOS98_04860); pyrimidine 5'-nucleotidase: EOS98_19455; 5'-nucleotidase / UDP-sugar diphosphatase: EOS98_16625.
- Uridine => UMP. ATP + Uridine <=> ADP + UMP (R00964, EC 2.7.1.48). Catalysed by uridine kinase: EOS98_08365.
- UMP => Uracil. UMP + H2O <=> Uracil + D-Ribose 5-phosphate (R12955, EC 3.2.2.10). Catalysed by pyrimidine/purine-5'-nucleotide nucleosidase: EOS98_04590.
- Uridine => UMP. UTP + Uridine <=> UDP + UMP (R00967). Catalysed by uridine kinase: EOS98_08365.
- Uridine => UMP. GTP + Uridine <=> GDP + UMP (R00968, EC 2.7.1.48). Catalysed by uridine kinase: EOS98_08365.
- Uridine => UMP. ITP + Uridine <=> IDP + UMP (R00970). Catalysed by uridine kinase: EOS98_08365.
- Uridine => Uracil. Uridine + H2O <=> Uracil + D-Ribose (R01080, EC 3.2.2.3, 3.2.2.8). Catalysed by pyrimidine-specific ribonucleoside hydrolase: rihA (EOS98_15815); non-specific riboncleoside hydrolase: rihC (EOS98_18985).
- Uridine <=> Uracil. Uridine + Orthophosphate <=> Uracil + alpha-D-Ribose 1-phosphate (R01876, EC 2.4.2.2, 2.4.2.3). Catalysed by uridine phosphorylase: EOS98_22485, EOS98_22785; purine/pyrimidine-nucleoside phosphorylase: ppnP (EOS98_17150).
- Uridine => UMP. dGTP + Uridine <=> dGDP + UMP (R01880). Catalysed by uridine kinase: EOS98_08365.
- Uridine => UMP. dTTP + Uridine <=> dTDP + UMP (R02097). Catalysed by uridine kinase: EOS98_08365.
- Uridine => UMP. dCTP + Uridine <=> dCDP + UMP (R02327). Catalysed by uridine kinase: EOS98_08365.
- Uridine => UMP. dUTP + Uridine <=> dUDP + UMP (R02332). Catalysed by uridine kinase: EOS98_08365.
- dUMP => dUDP. ATP + dUMP <=> ADP + dUDP (R02098, EC 2.7.4.9). Catalysed by dTMP kinase: EOS98_13550.
- dUMP => Deoxyuridine. dUMP + H2O <=> Deoxyuridine + Orthophosphate (R02102, EC 3.1.3.5, 3.1.3.89, 3.1.3.-). Catalysed by 5'-nucleotidase: EOS98_15715; 5'/3'-nucleotidase: surE; 5'-deoxynucleotidase: EOS98_07370; pyrimidine 5'-nucleotidase: EOS98_19455; 5'-nucleotidase / UDP-sugar diphosphatase: EOS98_16625.
- Deoxyuridine => dUMP. ATP + Deoxyuridine <=> ADP + dUMP (R02099, EC 2.7.1.21). Catalysed by thymidine kinase: EOS98_10495.
- Deoxyuridine <=> Uracil. Deoxyuridine + Orthophosphate <=> Uracil + 2-Deoxy-D-ribose 1-phosphate (R02484, EC 2.4.2.3, 2.4.2.4). Catalysed by uridine phosphorylase: EOS98_22485, EOS98_22785; thymidine phosphorylase: deoA (EOS98_19410).
- dTMP => Thymidine. dTMP + H2O <=> Thymidine + Orthophosphate (R01569, EC 3.1.3.5, 3.1.3.89, 3.1.3.-). Catalysed by 5'-nucleotidase: EOS98_15715; 5'/3'-nucleotidase: surE; 5'-deoxynucleotidase: EOS98_07370; pyrimidine 5'-nucleotidase: EOS98_19455; 5'-nucleotidase / UDP-sugar diphosphatase: EOS98_16625.
- Thymidine => dTMP. ATP + Thymidine <=> ADP + dTMP (R01567, EC 2.7.1.21). Catalysed by thymidine kinase: EOS98_10495.
- dTMP => Thymine. dTMP + H2O <=> Thymine + 2-Deoxy-D-ribose 1-phosphate (R12956, EC 3.2.2.10). Catalysed by pyrimidine/purine-5'-nucleotide nucleosidase: EOS98_04590.
- Thymidine <=> Thymine + 2-Deoxy-D-ribose 1-phosphate. Thymidine + Orthophosphate <=> Thymine + 2-Deoxy-D-ribose 1-phosphate (R01570, EC 2.4.2.2, 2.4.2.4). Catalysed by thymidine phosphorylase: deoA; purine/pyrimidine-nucleoside phosphorylase: ppnP.
- dTTP => dTMP. dTTP + H2O <=> dTMP + Diphosphate (R11323, EC 3.6.1.9, 3.6.1.-). Catalysed by nucleoside triphosphate diphosphatase: EOS98_04715; nucleoside triphosphate pyrophosphatase: EOS98_02430.
- UTP => UMP. UTP + H2O <=> UMP + Diphosphate (R00662, EC 3.6.1.9, 3.6.1.-). Catalysed by nucleoside triphosphate diphosphatase: EOS98_04715; nucleoside triphosphate pyrophosphatase: EOS98_02430; UTP pyrophosphatase: EOS98_03185.
- UTP => dUTP. UTP + Formate <=> dUTP + CO2 + H2O (R11635, EC 1.1.98.6). Catalysed by ribonucleoside-triphosphate reductase (formate): nrdD (EOS98_19975).
- CTP => CMP. CTP + H2O <=> CMP + Diphosphate (R00515, EC 3.6.1.65, 3.6.1.9, 3.6.1.-). Catalysed by nucleoside triphosphate diphosphatase: EOS98_04715; nucleoside triphosphate pyrophosphatase: EOS98_02430; (d)CTP diphosphatase: EOS98_12965.
- CMP => Cytosine. CMP + H2O <=> Cytosine + D-Ribose 5-phosphate (R00510, EC 3.2.2.10). Catalysed by pyrimidine/purine-5'-nucleotide nucleosidase: EOS98_04590.
- Cytosine => Uracil. Cytosine + H2O <=> Uracil + Ammonia (R00974, EC 3.5.4.1). Catalysed by cytosine/creatinine deaminase: EOS98_02610.
- Cytosine <=> Cytidine. Cytidine + Orthophosphate <=> Cytosine + alpha-D-Ribose 1-phosphate (R02296, EC 2.4.2.2). Catalysed by purine/pyrimidine-nucleoside phosphorylase: ppnP.
- Cytidine => CMP. ATP + Cytidine <=> ADP + CMP (R00513, EC 2.7.1.48). Catalysed by uridine kinase: EOS98_08365.
- CMP => Cytidine. CMP + H2O <=> Cytidine + Orthophosphate (R00511, EC 3.1.3.5, 3.1.3.-). Catalysed by 5'-nucleotidase: EOS98_15715; 5'/3'-nucleotidase: surE; pyrimidine 5'-nucleotidase: EOS98_19455; 5'-nucleotidase / UDP-sugar diphosphatase: EOS98_16625.
- Cytidine => CMP. UTP + Cytidine <=> UDP + CMP (R00516). Catalysed by uridine kinase: EOS98_08365.
- CMP <=> CDP. ATP + CMP <=> ADP + CDP (R00512, EC 2.7.4.25). Catalysed by CMP/dCMP kinase: EOS98_14470.
- dCTP => dCMP. dCTP + H2O <=> dCMP + Diphosphate (R01668, EC 3.6.1.65). Catalysed by (d)CTP diphosphatase: EOS98_12965.
- dCMP => Deoxycytidine. dCMP + H2O <=> Deoxycytidine + Orthophosphate (R01664, EC 3.1.3.5, 3.1.3.89, 3.1.3.-). Catalysed by 5'-nucleotidase: EOS98_15715; 5'/3'-nucleotidase: surE; 5'-deoxynucleotidase: EOS98_07370; pyrimidine 5'-nucleotidase: EOS98_19455; 5'-nucleotidase / UDP-sugar diphosphatase: EOS98_16625.
- dCMP <=> dCDP. ATP + dCMP <=> ADP + dCDP (R01665, EC 2.7.4.25). Catalysed by CMP/dCMP kinase: EOS98_14470.
- 2'-Deoxy-5-hydroxymethylcytidine-5'-diphosphate => 2'-Deoxy-5-hydroxymethylcytidine-5'-triphosphate. 2'-Deoxy-5-hydroxymethylcytidine-5'-diphosphate + ATP <=> 2'-Deoxy-5-hydroxymethylcytidine-5'-triphosphate + ADP (R00139, EC 2.7.4.6). Catalysed by nucleoside-diphosphate kinase: EOS98_06320.
- Deoxycytidine => Deoxyuridine. Deoxycytidine + H2O <=> Deoxyuridine + Ammonia (R02485, EC 3.5.4.5). Catalysed by cytidine deaminase: EOS98_08050.
- dCTP => dUTP. dCTP + H2O <=> dUTP + Ammonia (R02325, EC 3.5.4.13). Catalysed by dCTP deaminase: EOS98_08370.
- Cytidine => CMP. GTP + Cytidine <=> GDP + CMP (R00517, EC 2.7.1.48). Catalysed by uridine kinase: EOS98_08365.
- Cytidine => CMP. dATP + Cytidine <=> dADP + CMP (R01548). Catalysed by uridine kinase: EOS98_08365.
- Cytidine => Uridine. Cytidine + H2O <=> Uridine + Ammonia (R01878, EC 3.5.4.5). Catalysed by cytidine deaminase: EOS98_08050.
- Cytidine => CMP. dGTP + Cytidine <=> dGDP + CMP (R02091). Catalysed by uridine kinase: EOS98_08365.
- Cytidine => Cytosine. Cytidine + H2O <=> Cytosine + D-Ribose (R02137, EC 3.2.2.8). Catalysed by pyrimidine-specific ribonucleoside hydrolase: rihA; non-specific riboncleoside hydrolase: rihC.
- Cytidine => CMP. dCTP + Cytidine <=> dCDP + CMP (R02371). Catalysed by uridine kinase: EOS98_08365.
- Cytidine => CMP. dUTP + Cytidine <=> dUDP + CMP (R02372). Catalysed by uridine kinase: EOS98_08365.
- CTP => dCTP. CTP + Formate <=> dCTP + CO2 + H2O (R11636, EC 1.1.98.6). Catalysed by ribonucleoside-triphosphate reductase (formate): nrdD.
- 5-Methylcytosine => Thymine. 5-Methylcytosine + H2O <=> Thymine + Ammonia (R01411, EC 3.5.4.1). Catalysed by cytosine/creatinine deaminase: EOS98_02610.
- 2',3'-Cyclic UMP => 3'-UMP. 2',3'-Cyclic UMP + H2O <=> 3'-UMP (R03538, EC 3.1.4.16). Catalysed by 2',3'-cyclic-nucleotide 2'-phosphodiesterase / 3'-nucleotidase: EOS98_20225.
- 3'-UMP => Uridine. 3'-UMP + H2O <=> Uridine + Orthophosphate (R01877, EC 3.1.3.6). Catalysed by 2',3'-cyclic-nucleotide 2'-phosphodiesterase / 3'-nucleotidase: EOS98_20225; 5'/3'-nucleotidase: surE.
- 2',3'-Cyclic CMP => 3'-CMP. 2',3'-Cyclic CMP + H2O <=> 3'-CMP (R03929, EC 3.1.4.16). Catalysed by 2',3'-cyclic-nucleotide 2'-phosphodiesterase / 3'-nucleotidase: EOS98_20225.
- 3'-CMP => Cytidine. 3'-CMP + H2O <=> Cytidine + Orthophosphate (R02370, EC 3.1.3.6). Catalysed by 2',3'-cyclic-nucleotide 2'-phosphodiesterase / 3'-nucleotidase: EOS98_20225; 5'/3'-nucleotidase: surE.

Name of this pathway: Pyrimidine metabolism - Salmonella sp. SSDFZ69
KEGG pathway salz00240
Class: Metabolism > Nucleotide metabolism

[Modules complete in this genome]
- De novo pyrimidine biosynthesis, glutamine (+ PRPP) => UMP (M00051)
- Pyrimidine ribonucleotide biosynthesis, UMP => UDP/UTP,CDP/CTP (M00052)
- Deoxyribonucleotide biosynthesis, ADP/GDP/CDP/UDP => dATP/dGTP/dCTP/dUTP (M00053)
- Pyrimidine deoxyribonucleotide biosynthesis, UDP => dTTP (M00938)
